Pathway: Biotin metabolism - Kocuria rhizophila
KEGG pathway krh00780
Organism: Kocuria rhizophila (Prokaryotes > Bacteria > Actinomycetota > Kocuria)
The steps and any description are KEGG's general ones. This genome's genes are matched to them by orthology.
Class: Metabolism > Metabolism of cofactors and vitamins

Biotin (vitamin H or vitamin B7) is the essential cofactor of biotin-dependent carboxylases, such as pyruvate carboxylase and acetyl-CoA carboxylase. Mammals cannot synthesize biotin, while in bacteria, fungi, and plants it is synthesized from pimelate thioester through different pathways. In E. coli and many organisms, pimelate thioester is derived from malonyl-ACP. The pathway starts with the methylation to malonyl-ACP methyl ester, followed by the fatty acid chain elongation cycle to form pimeloyl-ACP methyl ester, which is then demethylated to form pimeloyl-ACP. Pimeloyl-ACP is converted to biotin through the final four steps in the biotin bicyclic ring assembly, which are conserved among biotin-producing organisms. In B. subtilis, biotin is derived from pimeloyl-ACP formed by oxidative cleavage of long-chain acyl-ACPs. Some bacteria synthesize biotin from pimeloyl-CoA derived from pimelate. Biotin is covalently attached to biotin-dependent carboxylase by biotin protein ligase, also known as holocarboxylase synthase in mammals, to form an active holocarboxylase. After degradation of the biotinylated carboxylase into biocytin, it is further degraded by biotinidase to release free biotin, which is recycled in holocarboxylase synthesis. Biotin is catabolized by beta-oxidation of the valeric acid side chain or oxidation of sulfur in the heterocyclic ring.

## Biotin biosynthesis, pimeloyl-ACP/CoA => biotin (module M00123, complete in this genome)
1) Pimeloyl-[acyl-carrier protein] => 8-Amino-7-oxononanoate. Pimeloyl-[acyl-carrier protein] + L-Alanine <=> 8-Amino-7-oxononanoate + Acyl-carrier protein + CO2 (R10124, EC 2.3.1.47). Catalysed by 8-amino-7-oxononanoate synthase: bioF (KRH_02460).
2) New starting compound: Pimeloyl-CoA => 8-Amino-7-oxononanoate. Pimeloyl-CoA + L-Alanine <=> 8-Amino-7-oxononanoate + CoA + CO2 (R03210, EC 2.3.1.47). Catalysed by 8-amino-7-oxononanoate synthase: bioF.
3) 8-Amino-7-oxononanoate => 7,8-Diaminononanoate. S-Adenosyl-L-methionine + 8-Amino-7-oxononanoate <=> S-Adenosyl-4-methylthio-2-oxobutanoate + 7,8-Diaminononanoate (R03231, EC 2.6.1.62). Catalysed by adenosylmethionine---8-amino-7-oxononanoate aminotransferase: bioA (KRH_02450).
4) 7,8-Diaminononanoate => Dethiobiotin. ATP + 7,8-Diaminononanoate + CO2 <=> ADP + Orthophosphate + Dethiobiotin (R03182, EC 6.3.3.3). Catalysed by dethiobiotin synthetase: bioD (KRH_02470).
5) Dethiobiotin => Biotin. Dethiobiotin + Sulfur donor + 2 S-Adenosyl-L-methionine + 2 e- + 2 H+ <=> Biotin + 2 L-Methionine + 2 5'-Deoxyadenosine (R01078, EC 2.8.1.6). Catalysed by biotin synthase: bioB (KRH_02440).

## Further reactions
  Malonyl-[acp] methyl ester => 3-Ketoglutaryl-[acp] methyl ester. Malonyl-[acp] methyl ester + Malonyl-[acyl-carrier protein] <=> 3-Ketoglutaryl-[acp] methyl ester + CO2 + Acyl-carrier protein (R10115, EC 2.3.1.179). Catalysed by 3-oxoacyl-[acyl-carrier-protein] synthase II: fabF (KRH_10760).
  3-Ketoglutaryl-[acp] methyl ester => 3-Hydroxyglutaryl-[acp] methyl ester. 3-Ketoglutaryl-[acp] methyl ester + NADPH + H+ <=> 3-Hydroxyglutaryl-[acp] methyl ester + NADP+ (R10116, EC 1.1.1.100). Catalysed by 3-oxoacyl-[acyl-carrier protein] reductase: KRH_01670, fabG (KRH_12400), KRH_16750.
  Glutaryl-[acp] methyl ester => 3-Ketopimeloyl-[acp] methyl ester. Glutaryl-[acp] methyl ester + Malonyl-[acyl-carrier protein] <=> 3-Ketopimeloyl-[acp] methyl ester + CO2 + Acyl-carrier protein (R10119, EC 2.3.1.179). Catalysed by 3-oxoacyl-[acyl-carrier-protein] synthase II: fabF.
  3-Ketopimeloyl-[acp] methyl ester => 3-Hydroxypimeloyl-[acp] methyl ester. 3-Ketopimeloyl-[acp] methyl ester + NADPH + H+ <=> 3-Hydroxypimeloyl-[acp] methyl ester + NADP+ (R10120, EC 1.1.1.100). Catalysed by 3-oxoacyl-[acyl-carrier protein] reductase: KRH_01670, fabG, KRH_16750.
  8-Amino-7-(carboxyamino)nonanoate => Dethiobiotin. 8-Amino-7-(carboxyamino)nonanoate + ATP <=> Dethiobiotin + ADP + Orthophosphate (R12934, EC 6.3.3.3). Catalysed by dethiobiotin synthetase: bioD.
  Biotin => Biotinyl-5'-AMP. ATP + Biotin <=> Diphosphate + Biotinyl-5'-AMP (R01074, EC 6.3.4.15). Catalysed by BirA family transcriptional regulator, biotin operon repressor / biotin---[acetyl-CoA-carboxylase] ligase: birA (KRH_16820).
  Biotinyl-5'-AMP => Holo-[carboxylase]. Biotinyl-5'-AMP + Apo-[carboxylase] <=> AMP + Holo-[carboxylase] (R05145, EC 6.3.4.15). Catalysed by BirA family transcriptional regulator, biotin operon repressor / biotin---[acetyl-CoA-carboxylase] ligase: birA.

## Compounds on the reference map, across all species
L-Lysine; Urea; Biotin; 7,8-Diaminononanoate; Pimeloyl-CoA; 8-Amino-7-oxononanoate; Malonyl-[acyl-carrier protein]; Biotinyl-CoA; Dethiobiotin; Pimelate; Biocytin; Biotinyl-5'-AMP; Holo-[carboxylase]; Malonyl-[acp] methyl ester; Pimeloyl-[acyl-carrier protein]; Pimeloyl-[acyl-carrier protein] methyl ester; 3-Ketoglutaryl-[acp] methyl ester; 3-Hydroxyglutaryl-[acp] methyl ester; Enoylglutaryl-[acp] methyl ester; Glutaryl-[acp] methyl ester; 3-Ketopimeloyl-[acp] methyl ester; 3-Hydroxypimeloyl-[acp] methyl ester; Enoylpimeloyl-[acp] methyl ester; Bisnorbiotin; Tetranorbiotin; Biotin sulfoxide; Biotin sulfone; Long-chain acyl-[acyl-carrier protein]

## Modules complete in this genome
  Biotin biosynthesis, pimeloyl-ACP/CoA => biotin (M00123)
